Fatty acid beta-oxidation in Flavobacterium aquatile LMG 4008 = ATCC 11947

Class: Lipid metabolism. Proteins placed by automatic annotation (unreviewed entries).

Member: 3-hydroxyacyl-CoA dehydrogenase (EC 1.1.1.35). Genes: LG45_09730 (A0A095SW06)
  a (3S)-3-hydroxyacyl-CoA + NAD(+) = a 3-oxoacyl-CoA + NADH + H(+) [RHEA:22432]
